Organism: Oryza sativa Japonica Group
Source: MapMan bin assignment (MapMan store resource 541)

MAP3K kinase (2):
- LOC4330249 (mitogen-activated protein kinase kinase kinase YODA)
- LOC4336647 (mitogen-activated protein kinase kinase kinase YODA)

MAP2K kinase (2):
- LOC4330957 (mitogen-activated protein kinase kinase 5)
- LOC4340367 (mitogen-activated protein kinase kinase 5)

Kinase (2):
LOC4332475, LOC4340170

MapMan bin: Multi-process regulation > YDA-MAPK signalling module
Identifier: 27.14
Parent bin: Multi-process regulation
Child terms with annotated genes: Multi-process regulation > YDA-MAPK signalling module > MAP3K kinase (YDA) (2); Multi-process regulation > YDA-MAPK signalling module > MAP2K kinase (MKK4/5) (2); Multi-process regulation > YDA-MAPK signalling module > MAPK kinase (MPK3/6) (2)
